Nucleotide Salvage Pathway in Parvibaculum lavamentivorans DS 1
Subsystem of EMBL GEMs Parvibaculum lavamentivorans DS 1, a genome-scale metabolic model of Parvibaculum lavamentivorans DS 1. It holds 74 reactions and 44 genes.
The model file names no subsystems; reactions are grouped by the subsystem or pathway that their identifiers have in BiGG, VMH, KEGG or MetaCyc, so a group may be only a fragment of its pathway.

reaction | equation | compartment | EC | gene rule | PMID
ADK1: Adenylate kinase | AMP + ATP <=> 2 ADP | cytosol | 2.7.4.3 | WP_012111679.1 | -
ADK3: Adentylate kinase (GTP) | AMP + GTP <=> ADP + GDP | cytosol | 2.7.4.4 | WP_012111679.1 | -
ADNCYC: Adenylate cyclase | ATP => CAMP + Diphosphate | cytosol | 4.6.1.1 | WP_012111430.1 | -
PDE1: 3',5'-cyclic-nucleotide phosphodiesterase | CAMP + H2O => AMP + H+ | cytosol | 3.1.4.53 | WP_011995182.1 or WP_012110960.1 or WP_012111622.1 | -
ADPRDP: ADPribose diphosphatase | ADPribose + H2O => AMP + 2 H+ + Alpha-D-Ribose 5-phosphate | cytosol | 3.6.1.13 | WP_012110306.1 or WP_012111136.1 or WP_012111917.1 | -
ADPT: Adenine phosphoribosyltransferase | Adenine + 5-Phospho-alpha-D-ribose 1-diphosphate => AMP + Diphosphate | cytosol | 2.4.2.8 | WP_012111165.1 | -
ATPHs: ATP amine hydrolysis (spontaneous) | ATP + H+ + H2O => ITP + Ammonium | cytosol | 3.5.4.18 | none (spontaneous) | -
ADK4: Adentylate kinase (ITP) | AMP + ITP <=> ADP + IDP | cytosol | - | WP_012111679.1 | -
NTPP9: Nucleoside triphosphate pyrophosphorylase (itp) | H2O + ITP => H+ + IMP + Diphosphate | cytosol | 3.6.1.8 | WP_012112439.1 | -
NTD11: 5'-nucleotidase (IMP) | H2O + IMP => Inosine + Phosphate | cytosol | 3.1.3.5 | WP_049767887.1 | -
INSH: Inosine hydrolase | H2O + Inosine => Hypoxanthine + D-Ribose | cytosol | 3.2.2.8 | - | -
HXAND: Hypoxanthine dehydrogenase | H2O + Hypoxanthine + NAD+ => H+ + NADH + Xanthine | cytosol | 1.17.1.4 | WP_012111880.1 | -
XAND: Xanthine dehydrogenase | H2O + NAD+ + Xanthine => H+ + NADH + Urate | cytosol | 1.17.1.4 | WP_012111880.1 | -
HXPRT: Hypoxanthine phosphoribosyltransferase (Hypoxanthine) | Hypoxanthine + 5-Phospho-alpha-D-ribose 1-diphosphate => IMP + Diphosphate | cytosol | 2.4.2.8 | WP_012110504.1 | -
PUNP6: Purine-nucleoside phosphorylase (Deoxyinosine) | Deoxyinosine + Phosphate <=> 2-Deoxy-D-ribose 1-phosphate + Hypoxanthine | cytosol | 2.4.2.4 | - | -
DURIPP: Deoxyuridine phosphorylase | Deoxyuridine + Phosphate <=> 2-Deoxy-D-ribose 1-phosphate + Uracil | cytosol | 2.4.2.4 | WP_012112373.1 | -
TMDPP: Thymidine phosphorylase | Phosphate + Thymidine <=> 2-Deoxy-D-ribose 1-phosphate + Thymine | cytosol | 2.4.2.4 | WP_012112373.1 | -
PYROX: Pyrimidine oxygenase | H+ + NADH + O2 + Uracil => NAD+ + Ureidoacrylate peracid | cytosol | - | WP_012109870.1 and WP_012109873.1 | -
URACPAH: Peroxyureidoacrylate hydrolase | H2O + Ureidoacrylate peracid => Carbamate + H+ + Peroxyaminoacrylate | cytosol | 3.5.1.110 | WP_012109871.1 | -
CBMD: Carbamate deaminase | Carbamate + 2 H+ => CO2 + Ammonium | cytosol | 4.2.1.104 | none (spontaneous) | -
POAACR: Peroxyaminoacrylate reductase | NADH + Peroxyaminoacrylate => 3-Aminoacrylate + H2O + NAD+ | cytosol | - | - | -
3AMACHYD: 3-aminoacrylate hydrolase | 3-Aminoacrylate + H+ + H2O => Malonate semialdehyde + Ammonium | cytosol | 3.5.1.- | - | -
CSND: Cytosine deaminase | Cytosine + H+ + H2O => Ammonium + Uracil | cytosol | 3.5.4.1 | WP_011995559.1 | -
CYTK1: Cytidylate kinase (CMP) | ATP + CMP <=> ADP + CDP | cytosol | 2.7.4.25 | WP_011995064.1 | -
NDPK3: Nucleoside-diphosphate kinase (ATP:CDP) | ATP + CDP <=> ADP + CTP | cytosol | 2.7.4.6 | WP_012111679.1 or WP_012112268.1 | -
NTPP4: Nucleoside triphosphate pyrophosphorylase (ctp) | CTP + H2O => CMP + H+ + Diphosphate | cytosol | 3.6.1.8 | WP_012112050.1 or WP_041536530.1 | -
RNDR3: Ribonucleoside-diphosphate reductase (CDP) | CDP + Reduced thioredoxin => DCDP + H2O + Oxidized thioredoxin | cytosol | 1.17.4.1 | WP_011995053.1 or WP_012110206.1 or WP_012110498.1 or WP_012112232.1 or (WP_011995418.1 and WP_011995419.1) | -
CYTK2: Cytidylate kinase (dCMP) | ATP + DCMP <=> ADP + DCDP | cytosol | 2.7.4.25 | WP_011995064.1 | -
NDPK7: Nucleoside-diphosphate kinase (ATP:dCDP) | ATP + DCDP <=> ADP + DCTP | cytosol | 2.7.4.6 | WP_012111679.1 or WP_012112268.1 | -
NTPP3: Nucleoside triphosphate pyrophosphorylase (dctp) | DCTP + H2O => DCMP + H+ + Diphosphate | cytosol | 3.6.1.65 | WP_012112050.1 or WP_041536530.1 | -
NTD3: 5'-nucleotidase (dCMP) | DCMP + H2O => Deoxycytidine + Phosphate | cytosol | 3.1.3.89 | WP_049767887.1 | -
DGUNC: Diguanylate cyclase | 2 GTP => 2 Diphosphate + Cyclic diguanosine monophosphate | cytosol | - | WP_012111738.1 or WP_012112187.1 or WP_041535804.1 or WP_049767740.1 or WP_049767751.1 or WP_083762586.1 | -
GTPHs: GTP amine hydrolysis (spontaneous) | GTP + H+ + H2O => Ammonium + XTP | cytosol | - | none (spontaneous) | -
NTPP11: Nucleoside triphosphate pyrophosphorylase (xtp) | H2O + XTP => H+ + Diphosphate + Xanthosine 5'-phosphate | cytosol | 3.6.1.66 | WP_012112439.1 | -
NTD10: 5'-nucleotidase (XMP) | H2O + Xanthosine 5'-phosphate => Phosphate + Xanthosine | cytosol | 3.1.3.5 | WP_049767887.1 | -
GUAPRT: Guanine phosphoribosyltransferase | Guanine + 5-Phospho-alpha-D-ribose 1-diphosphate => GMP + Diphosphate | cytosol | 2.4.2.8 | WP_012110504.1 or WP_012111165.1 | -
GK1: Guanylate kinase (GMP:ATP) | ATP + GMP <=> ADP + GDP | cytosol | 2.7.4.8 | WP_012112289.1 | -
NTD9: 5'-nucleotidase (GMP) | GMP + H2O => Guanosine + Phosphate | cytosol | 3.1.3.5 | WP_049767887.1 | -
LDGUNPD: Linear diguanylate phosphodiesterase | H2O + 5-Phosphoguanylyl(3->5)guanosine => 2 GMP + H+ | cytosol | - | - | -
NDPK1: Nucleoside-diphosphate kinase (ATP:GDP) | ATP + GDP <=> ADP + GTP | cytosol | 2.7.4.6 | WP_012111679.1 or WP_012112268.1 | -
NDPK2: Nucleoside-diphosphate kinase (ATP:UDP) | ATP + UDP <=> ADP + UTP | cytosol | 2.7.4.6 | WP_012111679.1 or WP_012112268.1 | -
NTPP8: Nucleoside triphosphate pyrophosphorylase (utp) | H2O + UTP => H+ + Diphosphate + UMP | cytosol | 3.6.1.8 | WP_012112050.1 | -
NTD2: 5'-nucleotidase (UMP) | H2O + UMP => Phosphate + Uridine | cytosol | 3.1.3.5 | WP_011994944.1 or WP_049767887.1 | -
UMPK: UMP kinase | ATP + UMP <=> ADP + UDP | cytosol | 2.7.4.4 | WP_011995064.1 or WP_012112126.1 | -
RNTR4c: Ribonucleoside-triphosphate reductase (UTP) (flavodoxin) | UTP + Flavodoxin (reduced) - obsolete => DUTP + H2O + Flavodoxin (oxidized) - obsolete | cytosol | - | - | -
DUTPDP: DUTP diphosphatase | DUTP + H2O => DUMP + H+ + Diphosphate | cytosol | 3.6.1.23 | WP_012112514.1 | -
NTD1: 5'-nucleotidase (dUMP) | DUMP + H2O => Deoxyuridine + Phosphate | cytosol | 3.1.3.89 | WP_011994944.1 or WP_049767887.1 | -
TMDS: Thymidylate synthase | DUMP + 5,10-Methylenetetrahydrofolate => 7,8-Dihydrofolate + DTMP | cytosol | 2.1.1.45 | WP_012111368.1 or WP_083762538.1 | -
DTMPK: DTMP kinase | ATP + DTMP <=> ADP + DTDP | cytosol | 2.7.4.9 | WP_012112039.1 | -
NDPK4: Nucleoside-diphosphate kinase (ATP:dTDP) | ATP + DTDP <=> ADP + DTTP | cytosol | 2.7.4.6 | WP_012111679.1 or WP_012112268.1 | -
NTPP7: Nucleoside triphosphate pyrophosphorylase (dttp) | DTTP + H2O => DTMP + H+ + Diphosphate | cytosol | 3.6.1.19 | WP_012112050.1 | -
NTD5: 5'-nucleotidase (dTMP) | DTMP + H2O => Phosphate + Thymidine | cytosol | 3.1.3.89 | WP_011994944.1 or WP_049767887.1 | -
TMDK1: Thymidine kinase (ATP:thymidine) | ATP + Thymidine => ADP + DTMP + H+ | cytosol | 2.7.1.21 | - | -
NDPK6: Nucleoside-diphosphate kinase (ATP:dUDP) | ATP + DUDP <=> ADP + DUTP | cytosol | 2.7.4.6 | WP_012111679.1 or WP_012112268.1 | -
NNATr: Nicotinate-nucleotide adenylyltransferase | ATP + H+ + Nicotinate D-ribonucleotide <=> Deamino-NAD+ + Diphosphate | cytosol | 2.7.7.18 | WP_012110380.1 | -
NTD4: 5'-nucleotidase (CMP) | CMP + H2O => Cytidine + Phosphate | cytosol | 3.1.3.91 | WP_049767887.1 | -
NTD7: 5'-nucleotidase (AMP) | AMP + H2O => Adenosine + Phosphate | cytosol | 3.1.3.5 | WP_049767887.1 | -
ADNK1: Adenosine kinase | Adenosine + ATP => ADP + AMP + H+ | cytosol | 2.7.1.74 | WP_012110116.1 or WP_012111679.1 | -
NTPP2: Nucleoside triphosphate pyrophosphorylase (gtp) | GTP + H2O => GMP + H+ + Diphosphate | cytosol | 3.6.1.8 | WP_012112050.1 or WP_041536530.1 | -
NTPP6: Nucleoside triphosphate pyrophosphorylase (atp) | ATP + H2O => AMP + H+ + Diphosphate | cytosol | 3.6.1.8 | WP_012112050.1 | -
RNDR1: Ribonucleoside-diphosphate reductase (ADP) | ADP + Reduced thioredoxin => DADP + H2O + Oxidized thioredoxin | cytosol | 1.17.4.1 | WP_011995053.1 or WP_012110206.1 or WP_012110498.1 or WP_012112232.1 or (WP_011995418.1 and WP_011995419.1) | -
DADK: Deoxyadenylate kinase | ATP + DAMP <=> ADP + DADP | cytosol | 2.7.4.3 | WP_012111679.1 | -
NDPK8: Nucleoside-diphosphate kinase (ATP:dADP) | ATP + DADP <=> ADP + DATP | cytosol | 2.7.4.6 | WP_012111679.1 or WP_012112268.1 | -
DATPHs: DATP amine hydrolysis (spontaneous) | DATP + H+ + H2O => DITP + Ammonium | cytosol | - | none (spontaneous) | -
NTPP10: Nucleoside triphosphate pyrophosphorylase (ditp) | DITP + H2O => DIMP + H+ + Diphosphate | cytosol | 3.6.1.66 | WP_012112439.1 | -
NTD12: 5'-nucleotidase (dIMP) | DIMP + H2O => Deoxyinosine + Phosphate | cytosol | - | WP_049767887.1 | -
NTPP5: Nucleoside triphosphate pyrophosphorylase (datp) | DATP + H2O => DAMP + H+ + Diphosphate | cytosol | 3.6.1.19 | WP_012112050.1 | -
RNDR2: Ribonucleoside-diphosphate reductase (GDP) | GDP + Reduced thioredoxin => DGDP + H2O + Oxidized thioredoxin | cytosol | 1.17.4.1 | WP_011995053.1 or WP_012110206.1 or WP_012110498.1 or WP_012112232.1 or (WP_011995418.1 and WP_011995419.1) | -
DGK1: Deoxyguanylate kinase (dGMP:ATP) | ATP + DGMP <=> ADP + DGDP | cytosol | 2.7.4.8 | WP_012112289.1 | -
NDPK5: Nucleoside-diphosphate kinase (ATP:dGDP) | ATP + DGDP <=> ADP + DGTP | cytosol | 2.7.4.6 | WP_012111679.1 or WP_012112268.1 | -
NTPP1: Nucleoside triphosphate pyrophosphorylase (dgtp) | DGTP + H2O => DGMP + H+ + Diphosphate | cytosol | 3.6.1.19 | WP_012112050.1 or WP_041536530.1 | -
NTD8: 5'-nucleotidase (dGMP) | DGMP + H2O => Deoxyguanosine + Phosphate | cytosol | 3.1.3.89 | WP_049767887.1 | -
NTPTP1: Nucleoside triphosphate tripolyhydrolase | DGTP + H2O => Deoxyguanosine + Inorganic triphosphate | cytosol | 3.1.5.1 | WP_012111949.1 | -
RNDR4: Ribonucleoside-diphosphate reductase (UDP) | Reduced thioredoxin + UDP => DUDP + H2O + Oxidized thioredoxin | cytosol | 1.17.4.1 | WP_011995053.1 or WP_012110206.1 or WP_012110498.1 or WP_012112232.1 or (WP_011995418.1 and WP_011995419.1) | -